Starch and sucrose metabolism - Trichlorobacter ammonificans
KEGG pathway tamm00500
Organism: Trichlorobacter ammonificans (Prokaryotes > Bacteria > Thermodesulfobacteriota > Trichlorobacter)
Projected from a reference pathway through KEGG orthologs, so not all of it need apply to this organism.
Class: Metabolism > Carbohydrate metabolism

## Glycogen biosynthesis, glucose-1P => glycogen/starch (module M00854, partly present)
(1) D-Glucose 1-phosphate => UDP-glucose. UTP + D-Glucose 1-phosphate <=> Diphosphate + UDP-glucose (R00289, EC 2.7.7.9). Catalysed by UTP--glucose-1-phosphate uridylyltransferase: gtaB (GEAMG1_2542).
(2) UDP-glucose => Amylose. Reaction R00292. No gene is listed for this step.
(3) From the substrate of step 1: D-Glucose 1-phosphate => ADP-glucose. ATP + D-Glucose 1-phosphate <=> Diphosphate + ADP-glucose (R00948, EC 2.7.7.27). Catalysed by glucose-1-phosphate adenylyltransferase: glgC (GEAMG1_0734).
(4) ADP-glucose => Amylose. ADP-glucose + Amylose <=> ADP + Amylose (R02421, EC 2.4.1.21). Catalysed by starch synthase: glgA (GEAMG1_2459).
(5) Amylose => Starch. Reaction R02110. No gene is listed for this step.

## Further reactions
Starch => D-Glucose 1-phosphate. Starch + Orthophosphate <=> Amylose + D-Glucose 1-phosphate (R02111, EC 2.4.1.1). Catalysed by glycogen phosphorylase: glgP (GEAMG1_2825), glgP (GEAMG1_1722); 4-alpha-glucanotransferase: malQ (GEAMG1_1179).
D-Glucose => D-Glucose 6-phosphate. ATP + D-Glucose <=> ADP + D-Glucose 6-phosphate (R00299, EC 2.7.1.2). Catalysed by glucokinase: GEAMG1_0462.
D-Glucose 6-phosphate <=> D-Fructose 6-phosphate (R00771, EC 5.3.1.9). Catalysed by glucose-6-phosphate isomerase: pgi (GEAMG1_1464).
UDP-glucose + D-Glucose 6-phosphate => alpha,alpha'-Trehalose 6-phosphate. UDP-glucose + alpha-D-Glucose 6-phosphate <=> UDP + alpha,alpha'-Trehalose 6-phosphate (R02737, EC 2.4.1.15). Catalysed by trehalose 6-phosphate synthase: GEAMG1_1100.
alpha,alpha'-Trehalose 6-phosphate => alpha,alpha-Trehalose. alpha,alpha'-Trehalose 6-phosphate + H2O <=> alpha,alpha-Trehalose + Orthophosphate (R02778, EC 3.1.3.12). Catalysed by trehalose 6-phosphate phosphatase: GEAMG1_1101.
Maltose => D-Glucose + Amylose. Amylose + n D-Glucose <=> n Maltose (R05196, EC 2.4.1.25). Catalysed by 4-alpha-glucanotransferase: malQ.
UDP-glucose => Cellulose. UDP-glucose + Cellulose <=> UDP + Cellulose (R02889, EC 2.4.1.12). Catalysed by cellulose synthase (UDP-forming): GEAMG1_0027.
